Organism: Allorhizobium borbori. Proteins placed by automatic annotation (unreviewed entries).

Sub-pathway: 2-amino-4-hydroxy-6-hydroxymethyl-7,8-dihydropteridine diphosphate from 7,8-dihydroneopterin triphosphate
Step 3 of 4: dihydroneopterin aldolase (EC 4.1.2.25). Genes: GGQ66_004202 (A0A7W6K5L2)
  7,8-dihydroneopterin = 6-hydroxymethyl-7,8-dihydropterin + glycolaldehyde [RHEA:10540]

Sub-pathway: 7,8-dihydrofolate from 2-amino-4-hydroxy-6-hydroxymethyl-7,8-dihydropteridine diphosphate and 4-aminobenzoate
Step 1 of 2: dihydropteroate synthase (EC 2.5.1.15). Genes: GGQ66_002085 (A0A7W6K1S0)
  (7,8-dihydropterin-6-yl)methyl diphosphate + 4-aminobenzoate = 7,8-dihydropteroate + diphosphate [RHEA:19949]
Step 2 of 2: tetrahydrofolate synthase (EC 6.3.2.17). Genes: GGQ66_002657 (A0A7W6K2Q3)
  (6S)-5,6,7,8-tetrahydrofolyl-(gamma-L-Glu)(n) + L-glutamate + ATP = (6S)-5,6,7,8-tetrahydrofolyl-(gamma-L-Glu)(n+1) + ADP + phosphate + H(+) [RHEA:10580]
Step 2 of 2: tetrahydrofolate synthase (EC 6.3.2.17); dihydrofolate synthase (EC 6.3.2.12). Genes: GGQ66_002807 (A0A7W6K310), GGQ66_004199 (A0A7W6K5R5)
  (6S)-5,6,7,8-tetrahydrofolyl-(gamma-L-Glu)(n) + L-glutamate + ATP = (6S)-5,6,7,8-tetrahydrofolyl-(gamma-L-Glu)(n+1) + ADP + phosphate + H(+) [RHEA:10580]
  7,8-dihydropteroate + L-glutamate + ATP = 7,8-dihydrofolate + ADP + phosphate + H(+) [RHEA:23584]
  (6R)-5,10-methylenetetrahydrofolyl-(gamma-L-Glu)(n) + L-glutamate + ATP = (6R)-5,10-methylenetetrahydrofolyl-(gamma-L-Glu)(n+1) + ADP + phosphate + H(+) [RHEA:51912]
  10-formyltetrahydrofolyl-(gamma-L-Glu)(n) + L-glutamate + ATP = 10-formyltetrahydrofolyl-(gamma-L-Glu)(n+1) + ADP + phosphate + H(+) [RHEA:51904]

Sub-pathway: 5,6,7,8-tetrahydrofolate from 7,8-dihydrofolate
Step 1 of 1: dihydrofolate reductase (EC 1.5.1.3). Genes: GGQ66_003759 (A0A7W6K4R9)
  (6S)-5,6,7,8-tetrahydrofolate + NADP(+) = 7,8-dihydrofolate + NADPH + H(+) [RHEA:15009]

Pathway: tetrahydrofolate biosynthesis (cofactor biosynthesis) in Allorhizobium borbori.
